# Valine, leucine and isoleucine biosynthesis - Humulus lupulus (common hop)
KEGG pathway hlp00290
Organism: Humulus lupulus (common hop) (Eukaryotes > Plants > Eudicots > Hemp family)
The steps and any description are KEGG's general ones. This genome's genes are matched to them by orthology.
Only part of this genome's gene assignments is listed here.
Class: Metabolism > Amino acid metabolism

Isoleucine biosynthesis, threonine => 2-oxobutanoate => isoleucine (module M00570, complete in this genome):
(1) L-Threonine => 2-Oxobutanoate. L-Threonine <=> 2-Oxobutanoate + Ammonia (R00996, EC 4.3.1.19). Catalysed by threonine dehydratase: 133831235.
(2) 2-Oxobutanoate => (S)-2-Aceto-2-hydroxybutanoate. Reaction R08648.
(3) (S)-2-Aceto-2-hydroxybutanoate <=> (R)-3-Hydroxy-3-methyl-2-oxopentanoate. Reaction R05069.
(4) (R)-3-Hydroxy-3-methyl-2-oxopentanoate <=> (R)-2,3-Dihydroxy-3-methylpentanoate. Reaction R05068.
(5) (R)-2,3-Dihydroxy-3-methylpentanoate => (S)-3-Methyl-2-oxopentanoic acid. (R)-2,3-Dihydroxy-3-methylpentanoate <=> (S)-3-Methyl-2-oxopentanoic acid + H2O (R05070, EC 4.2.1.9). Catalysed by dihydroxy-acid dehydratase: 133819764.
(6) (S)-3-Methyl-2-oxopentanoic acid => L-Isoleucine. L-Isoleucine + 2-Oxoglutarate <=> (S)-3-Methyl-2-oxopentanoic acid + L-Glutamate (R02199, EC 2.6.1.42). Catalysed by branched-chain amino acid aminotransferase: 133817448.

Leucine biosynthesis, 2-oxoisovalerate => 2-oxoisocaproate (module M00432, complete in this genome):
(1) 3-Methyl-2-oxobutanoic acid + Acetyl-CoA => alpha-Isopropylmalate. alpha-Isopropylmalate + CoA <=> Acetyl-CoA + 3-Methyl-2-oxobutanoic acid + H2O (R01213, EC 2.3.3.13). Catalysed by 2-isopropylmalate synthase: 133818731.
(2) alpha-Isopropylmalate <=> (2R,3S)-3-Isopropylmalate. alpha-Isopropylmalate <=> 2-Isopropylmaleate + H2O (R03968, EC 4.2.1.33). Catalysed by 3-isopropylmalate/(R)-2-methylmalate dehydratase large subunit: 133819680; 3-isopropylmalate/(R)-2-methylmalate dehydratase small subunit: 133778139. Then: (2R,3S)-3-Isopropylmalate <=> 2-Isopropylmaleate + H2O (R04001, EC 4.2.1.33). Catalysed by 3-isopropylmalate/(R)-2-methylmalate dehydratase large subunit: 133819680; 3-isopropylmalate/(R)-2-methylmalate dehydratase small subunit: 133778139.
(3) (2R,3S)-3-Isopropylmalate => 4-Methyl-2-oxopentanoate. Reaction R04426 then R01652.

Further reactions:
* (R)-2,3-Dihydroxy-3-methylbutanoate => 3-Methyl-2-oxobutanoic acid. (R)-2,3-Dihydroxy-3-methylbutanoate <=> 3-Methyl-2-oxobutanoic acid + H2O (R04441, EC 4.2.1.9). Catalysed by dihydroxy-acid dehydratase: 133819764.
* 3-Methyl-2-oxobutanoic acid => L-Valine. L-Valine + 2-Oxoglutarate <=> 3-Methyl-2-oxobutanoic acid + L-Glutamate (R01214, EC 2.6.1.42). Catalysed by branched-chain amino acid aminotransferase: 133817448.
* (R)-2-Methylmalate => 2-Methylmaleate. (R)-2-Methylmalate <=> 2-Methylmaleate + H2O (R03896, EC 4.2.1.35). Catalysed by 3-isopropylmalate/(R)-2-methylmalate dehydratase large subunit: 133819680; 3-isopropylmalate/(R)-2-methylmalate dehydratase small subunit: 133778139.
* 2-Methylmaleate => D-erythro-3-Methylmalate. 2-Methylmaleate + H2O <=> D-erythro-3-Methylmalate (R03898, EC 4.2.1.35). Catalysed by 3-isopropylmalate/(R)-2-methylmalate dehydratase large subunit: 133819680; 3-isopropylmalate/(R)-2-methylmalate dehydratase small subunit: 133778139.
* L-Leucine <=> 4-Methyl-2-oxopentanoate. L-Leucine + 2-Oxoglutarate <=> 4-Methyl-2-oxopentanoate + L-Glutamate (R01090, EC 2.6.1.42). Catalysed by branched-chain amino acid aminotransferase: 133817448.

Modules complete in this genome:
* Valine/isoleucine biosynthesis, pyruvate => valine / 2-oxobutanoate => isoleucine (M00019)
* Isoleucine biosynthesis, threonine => 2-oxobutanoate => isoleucine (M00570)
* Leucine biosynthesis, 2-oxoisovalerate => 2-oxoisocaproate (M00432)
